Capsidiol biosynthesis

Organism: Avena sativa
Source: Plant Reactome R-ASA-1119499; GO: phytoalexin biosynthetic process (GO:0052315)

Inferred computationally, by protein orthology, from the curated rice pathway; names of forms and residue numbers follow that pathway's proteins.

Parent pathway: Secondary metabolism

Steps:

Reaction 1: trans-trans farnesyl diphosphate>5-epi-aristolochene+diphosphate
Equation: FAPP -> 5-epi-aristolochene + PPi
Compartment: cytosol
Catalyst: AVESA.00001b.r3.4Ag0000389, aristolochene synthase activity (EC 4.2.3.9)
Where:
  FAPP = 2-trans,6-trans-farnesyl diphosphate(3-)

Members (1): AVESA.00001b.r3.4Ag0000389